Organism: Caulobacter mirabilis. Proteins placed by automatic annotation (unreviewed entries).

Sub-pathway: 7,8-diaminononanoate from 8-amino-7-oxononanoate (SAM route)
Step 1 of 1: adenosylmethionine--8-amino-7-oxononanoate transaminase (EC 2.6.1.62). Genes: bioA (CSW64_06310, A0A2D2AVQ1)
  (8S)-8-amino-7-oxononanoate + S-adenosyl-L-methionine = S-adenosyl-4-methylsulfanyl-2-oxobutanoate + (7R,8S)-7,8-diammoniononanoate [RHEA:16861]

Sub-pathway: biotin from 7,8-diaminononanoate
Step 1 of 2: dethiobiotin synthase (EC 6.3.3.3). Genes: bioD (CSW64_06300, A0A2D2AVM7)
  (7R,8S)-7,8-diammoniononanoate + CO2 + ATP = (4R,5S)-dethiobiotin + ADP + phosphate + 3 H(+) [RHEA:15805]
Step 2 of 2: biotin synthase (EC 2.8.1.6). Genes: bioB (CSW64_19480, A0A2D2B2D6)
  (4R,5S)-dethiobiotin + (sulfur carrier)-SH + 2 reduced [2Fe-2S]-[ferredoxin] + 2 S-adenosyl-L-methionine = (sulfur carrier)-H + biotin + 2 5'-deoxyadenosine + 2 L-methionine + 2 oxidized [2Fe-2S]-[ferredoxin] [RHEA:22060]

Not placed at a step:
Member: 8-amino-7-oxononanoate synthase (EC 2.3.1.47). Genes: bioF (CSW64_06305, A0A2D2AVM5)
  6-carboxyhexanoyl-[ACP] + L-alanine + H(+) = (8S)-8-amino-7-oxononanoate + holo-[ACP] + CO2 [RHEA:42288]

Pathway: biotin biosynthesis (cofactor biosynthesis) in Caulobacter mirabilis.
